Complex: Predicted complex ANXA11-NRAS
Organism: Homo sapiens
Complex Portal accession: CPX-11653

Components:
NRAS (GTPase NRas, UniProt P01111)
ANXA11 (Annexin A11, UniProt P50995)

hu.MAP: huMAP3_13520.1
Evidence: machine learning method evidence used in automatic assertion (ECO:0008004)